2-deoxy-D-ribose 1-phosphate degradation in Branchiostoma belcheri

Class: Carbohydrate degradation. Proteins placed by automatic annotation (unreviewed entries).

Sub-pathway: D-glyceraldehyde 3-phosphate and acetaldehyde from 2-deoxy-alpha-D-ribose 1-phosphate
Step 2 of 2: deoxyribose-phosphate aldolase (EC 4.1.2.4). Genes: LOC109476542 (A0A6P4ZU10)
  2-deoxy-D-ribose 5-phosphate = D-glyceraldehyde 3-phosphate + acetaldehyde [RHEA:12821]
